External stimuli response > salinity > SOS (Salt Overly Sensitive) signalling pathway > SOS3-SOS2 signalling
Tarenaya hassleriana, MapMan bin assignment (PLAZA 5.0)

Identifier: 26.6.1.1
Parent bin: External stimuli response > salinity > SOS (Salt Overly Sensitive) signalling pathway
Child terms with annotated genes: External stimuli response > salinity > SOS (Salt Overly Sensitive) signalling pathway > SOS3-SOS2 signalling > calcium-dependent SOS2 activator (SOS3) (1); External stimuli response > salinity > SOS (Salt Overly Sensitive) signalling pathway > SOS3-SOS2 signalling > protein kinase (SOS2) (2); External stimuli response > salinity > SOS (Salt Overly Sensitive) signalling pathway > SOS3-SOS2 signalling > calcium-dependent regulatory protein (SCaBP8/CBL10) (1)

External stimuli response > salinity > SOS (Salt Overly Sensitive) signalling pathway > SOS3-SOS2 signalling > calcium-dependent SOS2 activator (SOS3) (1):
THA.LOC104798898

External stimuli response > salinity > SOS (Salt Overly Sensitive) signalling pathway > SOS3-SOS2 signalling > protein kinase (SOS2) (2):
- THA.LOC104799845
- THA.LOC104808982

External stimuli response > salinity > SOS (Salt Overly Sensitive) signalling pathway > SOS3-SOS2 signalling > calcium-dependent regulatory protein (SCaBP8/CBL10) (1):
THA.LOC104803796
